Protein translocation > endoplasmic reticulum > co-translational insertion system > Sec61 subcomplex > subunit beta
Sorghum bicolor, MapMan bin assignment (PLAZA 5.0)

Identifier: 23.3.1.3.2
Parent bin: Protein translocation > endoplasmic reticulum > co-translational insertion system > Sec61 subcomplex

Genes assigned to this bin (2):
- LOC8067341 (protein transport protein Sec61 subunit beta)
- LOC8078189 (protein transport protein Sec61 subunit beta)
